Organism: Polynucleobacter asymbioticus QLW-P1DMWA-1, genome GCF_000016345.1 (Betaproteobacteria); 13 of 16 orthologous groups of one pathway present.

- GltA, Citrate synthase (COG0372; EC 2.3.3.16): PNUC_RS03980 (WP_011902606.1, 437 aa)
  oxaloacetate + acetyl-CoA + H2O = citrate + CoA + H(+)
- AcnB, Aconitase B (COG1049; EC 4.2.1.3): PNUC_RS04910 (WP_011902783.1, 861 aa)
  citrate = D-threo-isocitrate
- IcdM, Isocitrate dehydrogenase (COG2838; EC 1.1.1.42): PNUC_RS01920 (WP_011902211.1, 744 aa)
  D-threo-isocitrate + NADP(+) = 2-oxoglutarate + CO2 + NADPH
- LeuB, Isocitrate dehydrogenase (COG0473; EC 1.1.1.42): PNUC_RS04000 (WP_011902610.1, 356 aa), PNUC_RS05370 (WP_048812253.1, 363 aa)
  D-threo-isocitrate + NADP(+) = 2-oxoglutarate + CO2 + NADPH
- SucA, 2-oxoglutarate dehydrogenase complex, dehydrogenase (E1) component (COG0567; EC 1.2.4.2): PNUC_RS04375 (WP_011902683.1, 951 aa)
  N(6)-[(R)-lipoyl]-L-lysyl-[protein] + 2-oxoglutarate + H(+) = N(6)-[(R)-S(8)-succinyldihydrolipoyl]-L-lysyl-[protein] + CO2
- SucD, Succinyl-CoA synthetase, alpha subunit (COG0074; EC 6.2.1.5): PNUC_RS09495 (WP_011903666.1, 297 aa)
  succinate + ATP + CoA = succinyl-CoA + ADP + phosphate
- SucC, Succinyl-CoA synthetase, beta subunit (COG0045; EC 6.2.1.5): PNUC_RS09500 (WP_011903667.1, 389 aa)
  succinate + ATP + CoA = succinyl-CoA + ADP + phosphate
- SdhA, Succinate dehydrogenase, flavoprotein subunit (COG1053; EC 1.3.5.1): PNUC_RS03965 (WP_011902603.1, 592 aa)
  a quinone + succinate = fumarate + a quinol
- SdhB/FrdB, Succinate dehydrogenase, Fe-S protein subunit (COG0479; EC 1.3.5.1): PNUC_RS03970 (WP_011902604.1, 234 aa)
  a quinone + succinate = fumarate + a quinol
- TtdA, Fumarate hydratase class I, N-terminal domain (COG1951; EC 4.2.1.2): PNUC_RS05990 (WP_011902980.1, 507 aa)
  (S)-malate = fumarate + H2O
- FumA, Fumarate hydratase class I, C-terminal domain (COG1838; EC 4.2.1.2): PNUC_RS05990 (WP_011902980.1, 507 aa)
  (S)-malate = fumarate + H2O
- FumC, Fumarase hydratase, class II (COG0114; EC 4.2.1.2): PNUC_RS08425 (WP_011903455.1, 485 aa)
  (S)-malate = fumarate + H2O
- Mdh, Malate dehydrogenase (COG0039; EC 1.1.1.37): PNUC_RS03945 (WP_011902599.1, 329 aa)
  (S)-malate + NAD(+) = oxaloacetate + NADH + H(+)
Not found in this genome: AcnA (COG1048), Icd (COG0538), AllD (COG2055)

Pathway or system: TCA cycle.
